Phospholipid metabolism in Olivibacter domesticus

Class: Lipid metabolism. Proteins placed by automatic annotation (unreviewed entries).

Member: acyl phosphate:glycerol-3-phosphate acyltransferase (EC 2.3.1.275). Genes: plsY (SAMN05661044_01631, A0A1H7LCP3)
  an acyl phosphate + sn-glycerol 3-phosphate = a 1-acyl-sn-glycero-3-phosphate + phosphate [RHEA:34075]
Member: phosphate acyltransferase (EC 2.3.1.274). Genes: plsX (SAMN05661044_05593, A0A1H7ZRF4)
  a fatty acyl-[ACP] + phosphate = an acyl phosphate + holo-[ACP] [RHEA:42292]
